MapMan bin: Amino acid metabolism > biosynthesis > aspartate family > aspartate-derived amino acids > methionine > salvage pathway > trifunctional methylthioribulose-1-phosphate dehydratase/enolase/phosphatase (DEP)
Species: Eragrostis curvula
Database: MapMan bin assignment (PLAZA 5.0)
Identifier: 4.1.2.2.6.4.4
Parent bin: Amino acid metabolism > biosynthesis > aspartate family > aspartate-derived amino acids > methionine > salvage pathway

Genes assigned to this bin (6):
EJB05_50648, EJB05_32053, EJB05_50649, EJB05_56563, EJB05_27947, EJB05_27948
